# Lacticaseibacillus casei LOCK919

Carbohydrate-active enzymes of this genome, by CAZy family (locus or protein name [GenBank protein]).
Taxonomy ID: 1318635
Lineage: cellular organisms; Bacteria; Bacillati; Bacillota; Bacilli; Lactobacillales; Lactobacillaceae; Lacticaseibacillus; Lacticaseibacillus casei
Glycoside Hydrolases (GH) in 44 proteins; GlycosylTransferases (GT) in 35 proteins; Polysaccharide Lyases (PL) in 2 proteins; Carbohydrate Esterases (CE) in 3 proteins; Carbohydrate-Binding Modules (CBM) in 5 proteins

GH1
  LOCK919_0656 [AGP67400.1]
  LOCK919_1951 [AGP68643.1]
  LOCK919_0540 [AGP67291.1]
  LOCK919_2361 [AGP69043.1]
  LOCK919_2892 [AGP69555.1]
  LOCK919_0681 [AGP67424.1]
GH3
  LOCK919_0800 [AGP67542.1]
GH4
  LOCK919_2934 [AGP69597.1]
GH13
  LOCK919_1132 [AGP67834.1]
  LOCK919_1127 [AGP67829.1]
  LOCK919_0721 [AGP67464.1]
  LOCK919_2906 [AGP69569.1]
  LOCK919_2199 [AGP68881.1]
  LOCK919_0503 [AGP67254.1]
  LOCK919_2278 [AGP68960.1]
  LOCK919_0455 [AGP67206.1]
  LOCK919_0673 [AGP67416.1]
GH20
  LOCK919_0305 [AGP67058.1]
GH25
  LOCK919_0488 [AGP67239.1]
  LOCK919_1229 [AGP67931.1]
  LOCK919_2171 [AGP68853.1]
  LOCK919_0686 (possible fragment) [AGP67429.1]
GH25+CBM50
  LOCK919_1034 [AGP67737.1]
  LOCK919_2453 [AGP69133.1]
GH29
  LOCK919_1992 [AGP68682.1]
  LOCK919_3006 [AGP69668.1]
GH31
  LOCK919_0501 [AGP67252.1]
GH32
  LOCK919_2280 [AGP68962.1]
  LOCK919_0471 [AGP67222.1]
GH35
  LOCK919_0310 [AGP67063.1]
GH36
  LOCK919_2258 [AGP68940.1]
  LOCK919_1193 [AGP67895.1]
GH38
  LOCK919_0458 [AGP67209.1]
  LOCK919_2895 [AGP69558.1]
GH65
  LOCK919_1129 [AGP67831.1]
GH73
  LOCK919_1272 [AGP67973.1]
GH88
  LOCK919_2918 [AGP69581.1]
GH125
  LOCK919_2894 [AGP69557.1]
GH136
  LOCK919_2910 [AGP69573.1]
GH170
  LOCK919_3076 [AGP69738.1]
  LOCK919_2254 [AGP68936.1]
GHnc
  LOCK919_0620 [AGP67369.1]
GT2
  LOCK919_2168 [AGP68850.1]
  LOCK919_1246 [AGP67947.1]
  LOCK919_2928 [AGP69591.1]
  LOCK919_0269 [AGP67025.1]
  LOCK919_2180 [AGP68862.1]
  LOCK919_1266 [AGP67967.1]
  LOCK919_0809 [AGP67551.1]
  LOCK919_2174 [AGP68856.1]
  LOCK919_2225 [AGP68907.1]
GT4
  LOCK919_1037 [AGP67740.1]
  LOCK919_3118 [AGP69780.1]
  LOCK919_0963 [AGP67673.1]
  LOCK919_0964 [AGP67674.1]
  LOCK919_1036 [AGP67739.1]
  LOCK919_1293 [AGP67994.1]
  LOCK919_2167 [AGP68849.1]
  LOCK919_2223 [AGP68905.1]
  LOCK919_2226 [AGP68908.1]
GT5
  LOCK919_2201 [AGP68883.1]
GT8
  LOCK919_1190 [AGP67892.1]
  LOCK919_1191 [AGP67893.1]
GT28
  LOCK919_1452 [AGP68149.1]
GT32
  LOCK919_2179 [AGP68861.1]
GT35
  LOCK919_2200 [AGP68882.1]
GT51
  LOCK919_0914 [AGP67652.1]
  LOCK919_1897 [AGP68591.1]
  LOCK919_1657 [AGP68354.1]
GT111
  LOCK919_2227 [AGP68909.1]
GT113
  LOCK919_1255 [AGP67956.1]
  LOCK919_1254 [AGP67955.1]
  LOCK919_2224 [AGP68906.1]
GT119
  LOCK919_1497 [AGP68194.1]
  LOCK919_1353 [AGP68052.1]
GT122
  LOCK919_2163 [AGP68845.1]
GT125
  LOCK919_2230 [AGP68912.1]
PL8
  LOCK919_2937 [AGP69600.1]
PL12
  LOCK919_2912 (fragment) [AGP69575.1]
CE4
  LOCK919_2161 [AGP68843.1]
CE9
  LOCK919_1980 [AGP68671.1]
  LOCK919_0309 [AGP67062.1]
CBM34+GH13
  LOCK919_1128 [AGP67830.1]
CBM48+GH13
  LOCK919_2204 [AGP68886.1]
CBM50
  LOCK919_1551 [AGP68248.1]